Pathway: Dioxin degradation - Psychrobacter urativorans
KEGG pathway pur00621
Organism: Psychrobacter urativorans (Prokaryotes > Bacteria > other Gammaproteobacteria > Psychrobacter)
Derived from the reference map by orthology, which does not show that the pathway is active here.
Class: Metabolism > Xenobiotics biodegradation and metabolism

Dioxins and dioxin-like compounds, including PCDDs, PCDFs and PCBs, are persistent organic pollutants (POPs) that are resistant to environmental degradation. However, POPs can be degraded by certain microorganisms with acquisition of a novel set of enzymes, such as biphenyl degradation by Paraburkholderia xenovorans LB400 involving four novel enzymes encoded in operon-like structures. DDT, another POP, and carbazol are also known to be degraded in similar pathways.

## Reactions
2-Hydroxy-2,4-pentadienoate => 4-Hydroxy-2-oxopentanoate. 2-Hydroxy-2,4-pentadienoate + H2O <=> 4-Hydroxy-2-oxopentanoate (R02601, EC 4.2.1.80). Catalysed by 2-keto-4-pentenoate hydratase: AOC03_11585.
4-Hydroxy-2-oxopentanoate => Pyruvate + Acetaldehyde. Acetaldehyde + Pyruvate <=> 4-Hydroxy-2-oxopentanoate (R00750, EC 4.1.3.39). Catalysed by 4-hydroxy 2-oxovalerate aldolase: AOC03_11595.
Acetaldehyde => Acetyl-CoA. Acetaldehyde + CoA + NAD+ <=> Acetyl-CoA + NADH + H+ (R00228, EC 1.2.1.10). Catalysed by acetaldehyde dehydrogenase: AOC03_11590.
